Organism: Streptomyces sviceus ATCC 29083. Proteins placed by automatic annotation (unreviewed entries).

Sub-pathway: acetoacetate and fumarate from L-phenylalanine
Step 4 of 6: homogentisate 1,2-dioxygenase (EC 1.13.11.5). Genes: hmgA (SSEG_06196, B5I312)
  homogentisate + O2 = 4-maleylacetoacetate + H(+) [RHEA:15449]

Not placed at a step:
Other members. Genes: SSEG_01597 (B5HQB2)

Pathway: L-phenylalanine degradation (amino-acid degradation) in Streptomyces sviceus ATCC 29083.
